CFP
Organism: Homo sapiens
Evidence: text mining, prediction, high-throughput screens or automatic expansion of pathway diagrams; not curated as such by hand
Identifier: P27918
Protein name: Properdin

Text-mined or predicted regulation:
- PPP1R1B (Protein phosphatase 1 regulatory subunit 1B) acts on CFP [Sparser; PMID 22952905]
- Transcription factors without a cited paper, each regulates transcription of CFP: FOS [HOCOMOCO, PAZAR, DoRothEA confidence C]; FOXA1, TFAP2C [PAZAR, DoRothEA confidence D]; REST [ENCODE-proximal]
- Phosphorylation at Thr34 by PPP1R1B [Sparser; PMID 22952905]